Organism: Oryza sativa ssp. indica
Source: MapMan bin assignment (PLAZA 5.0)

Phosphatidate phosphatase (7):
OsR498G0917060400.01, OsR498G0511293200.01, OsR498G0100138300.01, OsR498G0815884600.01, OsR498G0101806500.01, OsR498G0815885000.01, OsR498G0101714600.01

Phosphatidate phosphatase (1):
OsR498G0204466900.01

Phosphatidate phosphatase (1):
OsR498G0305727200.01

Phosphatidate phosphatase (1):
OsR498G0204613900.01

MapMan bin: Lipid metabolism > glycerolipid biosynthesis > diacylglycerol
Identifier: 5.2.2
Parent bin: Lipid metabolism > glycerolipid biosynthesis
Child terms with annotated genes: Lipid metabolism > glycerolipid biosynthesis > diacylglycerol > phosphatidate phosphatase (LPP-alpha) (7); Lipid metabolism > glycerolipid biosynthesis > diacylglycerol > phosphatidate phosphatase (LPP-beta) (1); Lipid metabolism > glycerolipid biosynthesis > diacylglycerol > phosphatidate phosphatase (LPP-gamma) (1); Lipid metabolism > glycerolipid biosynthesis > diacylglycerol > phosphatidate phosphatase (LPP-epsilon) (1)
